L-phenylalanine biosynthesis III (cytosolic, plants)

Organism: Zea mays CML103
Source: MaizeGDB_E2P2_CML103 E2P2 pathway table (computationally predicted pathway/genome database)

Steps:
1. H+ + prephenate => 3-phenyl-2-oxopropanoate + H2O + CO2 (EC 4.2.1.51; PREPHENATEDEHYDRAT-RXN)
   enzyme: prephenate dehydratase, encoded by Zm00021ab013240, Zm00021ab328240, Zm00021ab403470
2. L-phenylalanine + 2-oxoglutarate <=> 3-phenyl-2-oxopropanoate + L-glutamate (EC 2.6.1.57; PHEAMINOTRANS-RXN)
   no enzyme is linked to this step in the database
   follows step 3
3. L-tyrosine + 3-phenyl-2-oxopropanoate <=> 3-(4-hydroxyphenyl)pyruvate + L-phenylalanine (EC 2.6.1.57; RXN-15200)
   no enzyme is linked to this step in the database
   follows step 1
4. 3-(4-hydroxyphenyl)pyruvate + dioxygen => CO2 + homogentisate (EC 1.13.11.27; 4-HYDROXYPHENYLPYRUVATE-DIOXYGENASE-RXN)
   enzyme: 4-hydroxyphenylpyruvate dioxygenase, encoded by Zm00021ab235780, Zm00021ab309390, Zm00021ab309400

Genes (6): Zm00021ab013240, Zm00021ab328240, Zm00021ab403470, Zm00021ab235780, Zm00021ab309390, Zm00021ab309400

Identifier: PWY-7432
Pathway class: L-phenylalanine Biosynthesis
Evidence in the reference record: computational

Summary (from the reference record of this pathway):
Phenylalanine is one of the three proteinogenic aromatic amino acids produced only in plants and microorganisms which represents a central metabolite to which a major portion (~30%) of the carbon flux from photosynthesis is being directed [PMID 22554242]. Moreover, L-phenylalanine is precursor for a plethora of compounds which have been shown to be involved in plant defense (flavonoids - [PMID 11743081, 22404468]), signaling and protection (isoflavonoids - [PMID 12644640, 20921162]), reproduction (phenylpropanoids and volatiles - [PMID 20035037]) and general plant fitness (e.g. vitamin E - vitamin E biosynthesis (tocopherols); plastoquinone - plastoquinol-9 biosynthesis I; suberin - suberin monomers biosynthesis). The biosynthesis of L-phenylalanine has been known to comprise two major pathways, the pathway in plants via L-arogenate [PMID 20215586, 17726025] and the pathway via 2-oxo-3-phenylpropanoate utilized in microbes [PMID 15753077]. The plant pathway has been claimed to occur exclusively in plastids (reviewed in [PMID 22554242]). However, this all-plastidal paradigm was challenged when a cytosolic aromatic amino acid transaminase (PPY-AT) was detected in Petunia x hybrida which significantly contributed to the cellular L-phenylalanine biosynthesis. The PPY-AT was shown to exhibit an unusual substrate preference for L-tyrosine as amino donor and 2-oxo-3-phenylpropanoate as substrate forming L-phenylalanine and 4-hydroxyphenylpyruvate. Although PPY-AT also could utilize L-glutamate for L-phenylalanine formation the catalytic efficiency was clearly lower. The tyrosine:phenylpyruvate aminotransferase also catalyzed the corresponding reverse reactions with both co-substrates, i.e. 4-hydroxyphenylpyruvate and 2-oxoglutarate, respectively but with considerably less activity. The new cytosolic aromatic amino acid transaminase step was discussed as mediator for the interconnection of L-tyrosine catabolismus and L-phenylalanine anabolismus which will add another level of complexity to L-phenylalanine metabolism in plants [PMID 24270997]. The exactly same forward and reverse reactions were also carried out by a Cucumis melo aromatic amino acid transaminase [PMID 24270997] which had been previously reported to be involved in the formation of L-phenylalanine-derived volatiles in melon [PMID 20065117]. The generated 4-hydroxyphenylpyruvate produced in the forward reaction with 2-oxo-3-phenylpropanoate and L-tyrosine has been proposed to be involved in the formation of homogentisate which in turn for example feeds into vitamin E (tocopherols and tocotrienols) biosynthesis (e.g. vitamin E biosynthesis (tocotrienols)) [PMID 24270997]. The preceding enzymatic step in the pathway converting prephenate to 2-oxo-3-phenylpropanoate catalyzed by prephenyl dehydratase (PDT) remains to be elucidated although the catalytic activity was observed in extracts from Petunia petals [PMID 24270997].
